(R)-pantothenate biosynthesis in Subtercola vilae

Class: Cofactor biosynthesis. Proteins placed by automatic annotation (unreviewed entries).

Sub-pathway: (R)-pantoate from 3-methyl-2-oxobutanoate
Step 1 of 2: 3-methyl-2-oxobutanoate hydroxymethyltransferase (EC 2.1.2.11). Genes: panB (D4765_03610, A0A4V4RGH2)
  (6R)-5,10-methylene-5,6,7,8-tetrahydrofolate + 3-methyl-2-oxobutanoate + H2O = 2-dehydropantoate + (6S)-5,6,7,8-tetrahydrofolate [RHEA:11824]
Step 2 of 2: 2-dehydropantoate 2-reductase (EC 1.1.1.169). Genes: D4765_16700 (A0A4T2BJK5), D4765_00585 (A0A4T2CEJ9), D4765_05960 (A0A4V4RGZ7)
  (R)-pantoate + NADP(+) = 2-dehydropantoate + NADPH + H(+) [RHEA:16233]

Sub-pathway: (R)-pantothenate from (R)-pantoate and beta-alanine
Step 1 of 1: pantoate--beta-alanine ligase (AMP-forming) (EC 6.3.2.1). Genes: panC (D4765_02405, A0A4T2C8G2)
  (R)-pantoate + beta-alanine + ATP = (R)-pantothenate + AMP + diphosphate + H(+) [RHEA:10912]
